Organism: Tsukamurella conjunctivitidis. Proteins placed by automatic annotation (unreviewed entries).

Sub-pathway: 1-deoxy-D-xylulose 5-phosphate from D-glyceraldehyde 3-phosphate and pyruvate
Step 1 of 1: 1-deoxy-D-xylulose-5-phosphate synthase (EC 2.2.1.7). Genes: dxs (FK530_11590, A0A5C5S291)
  D-glyceraldehyde 3-phosphate + pyruvate + H(+) = 1-deoxy-D-xylulose 5-phosphate + CO2 [RHEA:12605]

Pathway: 1-deoxy-D-xylulose 5-phosphate biosynthesis (metabolic intermediate biosynthesis) in Tsukamurella conjunctivitidis.
